Organism: Mycobacterium terramassiliense. Proteins placed by automatic annotation (unreviewed entries).

Member: trehalose-phosphatase (EC 3.1.3.12). Genes: MTAB308_2160 (A0A2U3NB20)
  alpha,alpha-trehalose 6-phosphate + H2O = alpha,alpha-trehalose + phosphate [RHEA:23420]
Other members. Genes: MTAB308_1517 (A0A2U3N957)

Pathway: trehalose biosynthesis (glycan biosynthesis) in Mycobacterium terramassiliense.
